Pathway: Exopolysaccharide biosynthesis - Collinsella stercoris
KEGG pathway cstc00543
Organism: Collinsella stercoris (Prokaryotes > Bacteria > Actinomycetota > Collinsella)
Genes are placed on KEGG's reference pathway by orthology. The organism may not use every step.
Class: Metabolism > Glycan biosynthesis and metabolism

[Genes]
  LK434_01705: undecaprenyl/decaprenyl-phosphate alpha-N-acetylglucosaminyl 1-phosphate transferase [K02851; EC 2.7.8.33, 2.7.8.35]
  LK434_09645: glycosyltransferase family 4 protein [K20922]
  cysE (LK434_09525): serine O-acetyltransferase [K00640; EC 2.3.1.30]
